L-lysine biosynthesis via DAP pathway in Streptacidiphilus pinicola

Class: Amino-acid biosynthesis. Proteins placed by automatic annotation (unreviewed entries).

Sub-pathway: (S)-tetrahydrodipicolinate from L-aspartate
Step 1 of 4: aspartate kinase (EC 2.7.2.4). Genes: DN069_24330 (A0A2X0IHC1)
  L-aspartate + ATP = 4-phospho-L-aspartate + ADP [RHEA:23776]
Step 2 of 4: aspartate-semialdehyde dehydrogenase (EC 1.2.1.11). Genes: asd (DN069_35435, A0A2X0I7J4), DN069_24335 (A0A2X0IDD7)
  L-aspartate 4-semialdehyde + phosphate + NADP(+) = 4-phospho-L-aspartate + NADPH + H(+) [RHEA:24284]
Step 3 of 4: 4-hydroxy-tetrahydrodipicolinate synthase (EC 4.3.3.7). Genes: dapA (DN069_26660, A0A2X0IDF8), dapA (DN069_05885, A0A2X0KHJ1)
  L-aspartate 4-semialdehyde + pyruvate = (2S,4S)-4-hydroxy-2,3,4,5-tetrahydrodipicolinate + H2O + H(+) [RHEA:34171]
Step 4 of 4: 4-hydroxy-tetrahydrodipicolinate reductase (EC 1.17.1.8). Genes: dapB (DN069_05905, A0A2X0ISD5)
  (S)-2,3,4,5-tetrahydrodipicolinate + NADP(+) + H2O = (2S,4S)-4-hydroxy-2,3,4,5-tetrahydrodipicolinate + NADPH + H(+) [RHEA:35331]
  (S)-2,3,4,5-tetrahydrodipicolinate + NAD(+) + H2O = (2S,4S)-4-hydroxy-2,3,4,5-tetrahydrodipicolinate + NADH + H(+) [RHEA:35323]

Sub-pathway: LL-2,6-diaminopimelate from (S)-tetrahydrodipicolinate (succinylase route)
Step 1 of 3: 2,3,4,5-tetrahydropyridine-2,6-dicarboxylate N-succinyltransferase (EC 2.3.1.117). Genes: dapD (DN069_00500, A0A2X0ISN6)
  (S)-2,3,4,5-tetrahydrodipicolinate + succinyl-CoA + H2O = (S)-2-succinylamino-6-oxoheptanedioate + CoA [RHEA:17325]

Sub-pathway: DL-2,6-diaminopimelate from LL-2,6-diaminopimelate
Step 1 of 1: diaminopimelate epimerase (EC 5.1.1.7). Genes: dapF (DN069_15360, A0A2X0II05)
  (2S,6S)-2,6-diaminopimelate = meso-2,6-diaminopimelate [RHEA:15393]

Sub-pathway: L-lysine from DL-2,6-diaminopimelate
Step 1 of 1: diaminopimelate decarboxylase (EC 4.1.1.20). Genes: lysA (DN069_25940, A0A2X0ICN6), lysA (DN069_24480, A0A2X0II20), lysA (DN069_37100, A0A2X0ISV6)
  meso-2,6-diaminopimelate + H(+) = L-lysine + CO2 [RHEA:15101]
